Clusters of the STRING functional association network
Organism: Acinetobacter variabilis

Mixed, incl. Shikimate / quinate 5-dehydrogenase, and HNH nucleases: F897_01322, F897_01323, F897_01324, F897_01325, F897_01326
Mixed, incl. Putative transposase IS4/IS5 family: F897_01316, F897_01317, F897_01318, F897_01319, F897_01320
Nucleotide-excision repair, and DNA recombination and repair protein RecA-like, ATP-binding domain: F897_00175, uvrC, uvrA, F897_00864, uvrB, recX, recA, mfd, F897_02498, radA, F897_03411
Mostly uncharacterized, incl. Porin, and Quinate metabolic process: F897_00038, F897_00039, F897_00229, F897_00532, F897_00553, F897_00555, F897_00556, F897_00557, F897_01367, F897_01368, F897_01369, F897_01370, F897_01371, F897_01372, F897_01723, F897_01733, F897_01734, F897_01735, F897_02087, F897_02088, F897_02626, F897_02627, F897_03086, F897_03087, F897_03088
Mixed, incl. Zinc ion transmembrane transporter activity, and Putative NAD(P)-binding: F897_00553, F897_00555, F897_00556, F897_00557, F897_01367, F897_01368, F897_01369, F897_01370, F897_01371, F897_01372, F897_01733, F897_01734, F897_01735
Mixed, incl. Glycosyl transferase family 2, and Deacetylase activity: F897_01367, F897_01368, F897_01369, F897_01370, F897_01371
Nucleotide-excision repair: uvrC, uvrA, uvrB, mfd, F897_03411
Mixed, incl. Porin, and Quinate metabolic process: F897_00038, F897_00039, F897_00229, F897_00532, F897_01723, F897_02087, F897_02088, F897_02626, F897_02627, F897_03086, F897_03087, F897_03088
Porin, and Quinate metabolic process: F897_00229, F897_01723, F897_02087, F897_02088, F897_03088
Mixed, incl. Transposase IS30-like HTH domain, and Dephosphorylation: F897_00068, F897_00069, F897_00902, F897_00977, F897_01423, F897_01424, F897_01534, F897_01537, F897_01884, F897_01885, cysQ, F897_01887, F897_01888, F897_02080, F897_02554, F897_03103, F897_03104
Transposase IS30-like HTH domain, and Homeodomain-like domain: F897_00068, F897_00069, F897_00902, F897_00977, F897_01534, F897_01537, F897_02080, F897_02554, F897_03103, F897_03104
Transposase IS30-like HTH domain, and Propanoate metabolism: F897_00902, F897_00977, F897_01534, F897_02080, F897_02554
Mixed, incl. Inositol monophosphatase-like, and Phosphoglycerate mutase family: F897_01884, F897_01885, cysQ, F897_01887, F897_01888
Mixed, incl. Cation efflux protein, cytoplasmic domain superfamily, and Zinc transport: F897_00217, F897_00218, F897_00219, F897_00613, F897_00614, zupT, F897_01299, F897_01300, F897_01820, F897_03113, F897_03114, F897_03115, F897_03116, F897_03117
Mixed, incl. Zinc transport, and Sodium:neurotransmitter symporter superfamily: F897_00613, F897_00614, zupT, F897_01299, F897_01300
Mixed, incl. MFS transporter, metabolite:H symporter, and UDP-N-acetylglucosamine metabolic process: F897_03113, F897_03114, F897_03115, F897_03116, F897_03117
Mixed, incl. Pfam phage integrase family, and Toxin-antitoxin complex: F897_00112, F897_00571, F897_00572, F897_00573, F897_00701, F897_00704, F897_00705, F897_01307, F897_01346, F897_01422, F897_01962, F897_01963, F897_01964, F897_01965, F897_02159, F897_02160, F897_02233, F897_02473, F897_02474, F897_02475, F897_02476, F897_02485, F897_02649, F897_02650, F897_02651, F897_02685, F897_02686, F897_03150, F897_03151, F897_03159, F897_03160, F897_03161, F897_03162, F897_03163, F897_03164, F897_03165, F897_03166, F897_03199, F897_03200, F897_03201, F897_03202, F897_03203, F897_03204, F897_03205, F897_03206, F897_03207, F897_03211, F897_03212, F897_03239, F897_03240, F897_03251, F897_03252, F897_03253, F897_03254, F897_03255, F897_03342, F897_03353, F897_03354, F897_03393
Mixed, incl. Toxin-antitoxin complex, and DNA strand exchange activity: F897_00701, F897_00704, F897_00705, F897_01307, F897_01422, F897_01962, F897_01963, F897_01964, F897_01965, F897_02159, F897_02160, F897_02233, F897_02685, F897_02686, F897_03150, F897_03151, F897_03159, F897_03160, F897_03161, F897_03162, F897_03163, F897_03164, F897_03165, F897_03166, F897_03199, F897_03200, F897_03201, F897_03202, F897_03203, F897_03204, F897_03205, F897_03206, F897_03207, F897_03211, F897_03212, F897_03239, F897_03240, F897_03251, F897_03252, F897_03253, F897_03342, F897_03393
Mixed, incl. Toxin-antitoxin complex, and Helix-turn-helix XRE-family like proteins: F897_00701, F897_00704, F897_00705, F897_01422, F897_01963, F897_01964, F897_02159, F897_02160, F897_02233, F897_02685, F897_02686, F897_03150, F897_03151, F897_03163, F897_03164, F897_03165, F897_03166, F897_03211, F897_03212, F897_03239, F897_03240, F897_03251, F897_03252, F897_03253, F897_03342, F897_03393
Mixed, incl. Toxin-antitoxin complex, and Transposase sub-family: F897_01422, F897_01963, F897_01964, F897_02159, F897_02160, F897_02685, F897_02686, F897_03150, F897_03151, F897_03163, F897_03164, F897_03165, F897_03166, F897_03211, F897_03212, F897_03253, F897_03342, F897_03393
Mixed, incl. Toxin-antitoxin complex, and Ribonuclease toxin BrnT superfamily: F897_01963, F897_01964, F897_02685, F897_02686, F897_03150, F897_03151, F897_03163, F897_03164, F897_03165, F897_03166, F897_03211, F897_03212, F897_03253
Toxin-antitoxin complex, and Ribonuclease toxin BrnT superfamily: F897_01963, F897_01964, F897_03150, F897_03151, F897_03253
Transposase sub-family, and Domain of unknown function DUF559: F897_01422, F897_02159, F897_02160, F897_03342, F897_03393
HipA-like, C-terminal, and Helix-turn-helix XRE-family like proteins: F897_00701, F897_00704, F897_00705, F897_02233, F897_03239, F897_03240
Mixed, incl. Response to arsenic-containing substance, and Recombinase, conserved site: F897_01307, F897_03159, F897_03160, F897_03161, F897_03162, F897_03199, F897_03200, F897_03201, F897_03202, F897_03203, F897_03204, F897_03205, F897_03206, F897_03207
Response to arsenic-containing substance, and Protein tetramerization: F897_03200, F897_03201, F897_03202, F897_03203, F897_03204
Mixed, incl. Recombinase, conserved site, and Min27-like integrase, DNA-binding domain: F897_01307, F897_03159, F897_03160, F897_03161, F897_03162, F897_03205
Mixed, incl. Integrase, DNA-binding domain, and Integrase/recombinase, N-terminal: F897_00112, F897_00571, F897_00572, F897_00573, F897_01346, F897_02473, F897_02474, F897_02475, F897_02476, F897_02485, F897_02649, F897_02650, F897_02651, F897_03254, F897_03255, F897_03353, F897_03354
Integrase, DNA-binding domain, and DNA primase activity: F897_00112, F897_00571, F897_00572, F897_00573, F897_01346, F897_02473, F897_02485, F897_02651, F897_03254, F897_03255, F897_03354
Integrase, DNA-binding domain, and DNA primase activity: F897_00571, F897_00572, F897_00573, F897_01346, F897_03354
Mixed, incl. Putative transposase IS4/IS5 family, and Transposase, IS4-like: F897_00445, F897_00446, F897_00539, F897_00540, F897_00541, F897_00542, F897_00543, F897_00554, F897_00634, F897_00635, F897_00852, F897_01286, F897_01460, F897_01461, F897_01462, F897_01607, F897_01844, F897_01845, F897_01846, F897_01849, trmJ, F897_02245, F897_02260, F897_02261, F897_02392, F897_02393, F897_02395, F897_02453, F897_02454, F897_02494, F897_02598, F897_02599, F897_02628, F897_02629, F897_02630, F897_02631, F897_02632, F897_02633, F897_02634, F897_02635, F897_03069, F897_03176, F897_03288, F897_03395, F897_03396, F897_03424, F897_03425, F897_03426
Mixed, incl. Putative transposase IS4/IS5 family, and Transposase, IS4-like: F897_00445, F897_00446, F897_00539, F897_00540, F897_00541, F897_00542, F897_00543, F897_00554, F897_00634, F897_00635, F897_00852, F897_01286, F897_01460, F897_01461, F897_01462, F897_01607, F897_02245, F897_02260, F897_02261, F897_02392, F897_02393, F897_02395, F897_02494, F897_02599, F897_02628, F897_02629, F897_02630, F897_02631, F897_02632, F897_03069, F897_03176, F897_03288, F897_03395, F897_03396, F897_03424, F897_03425, F897_03426
Mixed, incl. Putative transposase IS4/IS5 family, and Transposase, IS4-like: F897_00445, F897_00446, F897_00539, F897_00540, F897_00541, F897_00542, F897_00543, F897_00554, F897_00634, F897_00635, F897_00852, F897_01286, F897_01607, F897_02245, F897_02260, F897_02261, F897_02494, F897_02599, F897_02628, F897_02629, F897_02630, F897_02631, F897_02632, F897_03069, F897_03176, F897_03288, F897_03395, F897_03396, F897_03424, F897_03425, F897_03426
Mixed, incl. Putative transposase IS4/IS5 family, and Transposase, IS4-like: F897_00445, F897_00446, F897_00554, F897_00634, F897_00635, F897_00852, F897_01286, F897_01607, F897_02245, F897_02260, F897_02261, F897_02494, F897_02599, F897_02628, F897_02629, F897_02630, F897_02631, F897_02632, F897_03069, F897_03176, F897_03288, F897_03395, F897_03396, F897_03424, F897_03425, F897_03426
Mixed, incl. DDE transposase sub-family, and Transposase DDE domain: F897_00554, F897_00634, F897_00635, F897_00852, F897_01286, F897_02245, F897_02260, F897_02261, F897_02599, F897_02631, F897_02632, F897_03288, F897_03395, F897_03396, F897_03426
Mixed, incl. DDE transposase sub-family, and DDE transposase sub-family: F897_00852, F897_01286, F897_02245, F897_02599, F897_02631, F897_02632, F897_03288, F897_03395, F897_03396, F897_03426
DDE transposase sub-family, and DDE transposase sub-family: F897_01286, F897_02631, F897_02632, F897_03288, F897_03426
Putative transposase IS4/IS5 family, and DDE transposase sub-family: F897_01607, F897_02494, F897_03069, F897_03176, F897_03424, F897_03425
DNA topoisomerase, type IIA-like domain superfamily: yacG, parE, gyrB, parC, gyrA
Ethanol oxidation, and Tc1-like transposase, DDE domain: F897_00539, F897_00540, F897_00541, F897_00542, F897_00543
